Nitrogen metabolism in Streptomyces pristinaespiralis HCCB 10218
Subsystem of EMBL GEMs Streptomyces pristinaespiralis HCCB 10218, a genome-scale metabolic model of Streptomyces pristinaespiralis HCCB 10218. It holds 9 reactions and 10 genes.
The model file names no subsystems; reactions are grouped by the subsystem or pathway that their identifiers have in BiGG, VMH, KEGG or MetaCyc, so a group may be only a fragment of its pathway.

1. Allantoinase (ALLTN), EC 3.5.2.5
   Allantoin + H2O → Allantoate + H+  (cytosol)
   Genes: H3L99_RS34875 or allB or H3L99_RS32300

2. GLYCL 2 (GLYCL_2), EC 2.1.2.10
   CO2 + 5,10-Methylenetetrahydrofolate + NADH + Ammonium → Glycine + NAD+ + 5,6,7,8-Tetrahydrofolate  (cytosol)
   Genes: gcvT

3. Carboxylic acid dissociation (H2CO3D)
   CO2 + H2O ⇌ Carbonic acid  (cytosol)
   Genes: H3L99_RS30345 or WP_005314395.1 or WP_078535168.1

4. Nitrate reductase (Ubiquinol-8) (NO3R1bpp)
   Ubiquinol-8 [cytosol] + Nitrate [periplasm] → Ubiquinone-8 [cytosol] + H2O [periplasm] + Nitrite [periplasm]

5. Nitrite Reductase (Ubiquinole-8, periplasm) (NTRIR3pp)
   3 Ubiquinol-8 [cytosol] + 2 H+ [periplasm] + Nitrite [periplasm] → 3 Ubiquinone-8 [cytosol] + 2 H2O [periplasm] + Ammonium [periplasm]

6. Nitric oxide dioxygenase (NODOx), EC 1.14.12.17
   NADH + 2 Nitric oxide + 2 O2 → H+ + NAD+ + 2 Nitrate  (cytosol)
   Genes: WP_053557134.1

7. Ferredoxin-nitrate reductase (NAR_syn), EC 1.7.7.2
   2 H+ + Nitrate + 2 Reduced ferredoxin → H2O + Nitrite + 2 Oxidized ferredoxin  (cytosol)
   Genes: H3L99_RS02510

8. Nitric oxide dioxygenase (NODOy), EC 1.14.12.17
   NADPH + 2 Nitric oxide + 2 O2 → H+ + NADP+ + 2 Nitrate  (cytosol)
   Genes: WP_053557134.1

9. Ureidoglycolate hydrolase (UGLYCH), EC 3.5.3.19
   2 H+ + H2O + (-)-Ureidoglycolate → CO2 + Glyoxylate + 2 Ammonium  (cytosol)
   Genes: H3L99_RS08515